# Chromatin organisation > post-translational histone modification > histone acetylation > NuA4 histone acetyltransferase complex > Piccolo module

Organism: Solanum tuberosum
Source: MapMan bin assignment (Mercator4 v7, UniTato)

Chromatin organisation > post-translational histone modification > histone acetylation > NuA4 histone acetyltransferase complex > Piccolo module > component *(EPL1) (2):
Soltu.DM.02G003800, Soltu.DM.02G021460

11 > 3 > 2 > 1 > 1 > 2 (2):
- Soltu.DM.09G021530
- Soltu.DM.09G026720

Chromatin organisation > post-translational histone modification > histone acetylation > NuA4 histone acetyltransferase complex > Piccolo module > acetyltransferase component *(HAM1/2) (1):
- Soltu.DM.11G010510

Chromatin organisation > post-translational histone modification > histone acetylation > NuA4 histone acetyltransferase complex > Piccolo module > methylation reader component *(ING1) (2):
- Soltu.DM.09G028070
- Soltu.DM.10G029570

Identifier: 11.3.2.1.1
Parent bin: Chromatin organisation > post-translational histone modification > histone acetylation > NuA4 histone acetyltransferase complex
Child terms with annotated genes: Chromatin organisation > post-translational histone modification > histone acetylation > NuA4 histone acetyltransferase complex > Piccolo module > component *(EPL1) (2); 11 > 3 > 2 > 1 > 1 > 2 (2); Chromatin organisation > post-translational histone modification > histone acetylation > NuA4 histone acetyltransferase complex > Piccolo module > acetyltransferase component *(HAM1/2) (1); Chromatin organisation > post-translational histone modification > histone acetylation > NuA4 histone acetyltransferase complex > Piccolo module > methylation reader component *(ING1) (2)
